16S rRNA modification in Tunicatimonas pelagia NBRC 107804

Genome GCF_030506325.1 (Bacteroidota); 9 of 16 orthologous groups present.

- RsmA, 16S rRNA A1518 and A1519 N6-dimethyltransferase RsmA/KsgA/DIM1 (COG0030; EC 2.1.1.182): P0M28_RS05765 (WP_302208681.1, 274 aa)
- RsmD, 16S rRNA G966 N2-methylase RsmD (COG0742; EC 2.1.1.171): P0M28_RS20495 (WP_302204700.1, 399 aa)
- RsmE, 16S rRNA U1498 N3-methylase RsmE (COG1385; EC 2.1.1.193): P0M28_RS26120 (WP_302206397.1, 241 aa)
- RsmG, 16S rRNA G527 N7-methylase RsmG (COG0357; EC 2.1.1.170): P0M28_RS18800 (WP_302204220.1, 212 aa)
- RmsH, 16S rRNA C1402 N4-methylase RsmH (COG0275; EC 2.1.1.199): P0M28_RS20195 (WP_302204610.1, 307 aa)
- RsmI, 16S rRNA C1402 (ribose-2'-O) methylase RsmI (COG0313; EC 2.1.1.198): P0M28_RS06185 (WP_302208780.1, 241 aa), P0M28_RS12180 (WP_302210179.1, 225 aa)
- RimM, 16S rRNA maturation factor RimM (COG0806): P0M28_RS16205 (WP_302203512.1, 177 aa)
- RsuA, 16S rRNA U516 or 23S rRNA U2605 pseudouridylate synthase RsuA (COG1187; EC 5.4.99.19): P0M28_RS02920 (WP_302207955.1, 197 aa), P0M28_RS09395 (WP_302209597.1, 258 aa)
- YbeY, 16S rRNA maturation RNase YbeY (COG0319): P0M28_RS14185 (WP_302210566.1, 146 aa)
Not found in this genome: RsmB (COG0144), RsmC (COG2813), IMP4 (COG2136), Nop10 (COG2260), Tsr3 (COG2042), GAR1 (COG3277), RlmE (COG0293)
